One subsystem of Path2Models BMID000000141169, a genome-scale metabolic model of Geobacter sp. (strain M21): 4 reactions and 14 genes.
The model assigns no subsystems; reactions are grouped by the KEGG pathway of their KEGG reaction, so a group may be only a fragment of its pathway. Arrows are two-way because the pipeline did not curate directions.

- H2O + L-alanine zwitterion + NAD(+) <=> H(+) + NADH(2-) + NH4(+) + pyruvate in the intracellular. L-Alanine:NAD+ oxidoreductase (deaminating) (EC 1.4.1.1), encoded by GM21_3119 or MetaCyc_GHKM_3170_MONOMER.
- H2O + NAD(+) + L-glutamate <=> H(+) + NADH(2-) + NH4(+) + 2-oxoglutarate in the intracellular. L-glutamate:NAD+ oxidoreductase (deaminating) (EC 1.4.1.2, 1.4.1.3, 1.4.1.4), encoded by GM21_1444 or GM21_0478 or GM21_0175 or GM21_0020 or GM21_0961 or GM21_1349 or MetaCyc_GHKM_1473_MONOMER.
- CoA + acetyl phosphate(2-) <=> acetyl-CoA(4-) + phosphate in the intracellular. acetyl-CoA:phosphate acetyltransferase (EC 2.3.1.8), encoded by GM21_1947 or MetaCyc_GHKM_1982_MONOMER.
- acetyl phosphate(2-) + ADP <=> acetate + ATP in the intracellular. ATP:acetate phosphotransferase (EC 2.7.2.1, 2.7.2.15), encoded by GM21_1946 or MetaCyc_GHKM_336_MONOMER or MetaCyc_GHKM_1981_MONOMER.

Subsystem: Taurine and hypotaurine metabolism